Terpenoid backbone biosynthesis - Lysinibacillus fusiformis
KEGG pathway lfu00900
Organism: Lysinibacillus fusiformis (Prokaryotes > Bacteria > Bacilli > Lysinibacillus)
Projected from a reference pathway through KEGG orthologs, so not all of it need apply to this organism.
Class: Metabolism > Metabolism of terpenoids and polyketides

Terpenoids, also known as isoprenoids, are a large class of natural products consisting of isoprene (C5) units. There are two biosynthetic pathways, the mevalonate pathway and the non-mevalonate pathway or the MEP/DOXP pathway, for the terpenoid building blocks: isopentenyl diphosphate (IPP) and dimethylallyl diphosphate (DMAPP). The action of prenyltransferases then generates higher-order building blocks: geranyl diphosphate (GPP), farsenyl diphosphate (FPP), and geranylgeranyl diphosphate (GGPP), which are the precursors of monoterpenoids (C10), sesquiterpenoids (C15), and diterpenoids (C20), respectively. Condensation of these building blocks gives rise to the precursors of sterols (C30) and carotenoids (C40). The MEP/DOXP pathway is absent in higher animals and fungi, but in green plants the MEP/DOXP and mevalonate pathways co-exist in separate cellular compartments. The MEP/DOXP pathway, operating in the plastids, is responsible for the formation of essential oil monoterpenes and linalyl acetate, some sesquiterpenes, diterpenes, and carotenoids and phytol. The mevalonate pathway, operating in the cytosol, gives rise to triterpenes, sterols, and most sesquiterpenes.

C5 isoprenoid biosynthesis, non-mevalonate pathway (module M00096, partly present)
(1) D-Glyceraldehyde 3-phosphate + Pyruvate <=> 1-Deoxy-D-xylulose 5-phosphate. Pyruvate + D-Glyceraldehyde 3-phosphate <=> 1-Deoxy-D-xylulose 5-phosphate + CO2 (R05636, EC 2.2.1.7). Catalysed by 1-deoxy-D-xylulose-5-phosphate synthase: HR49_08945.
(2) 1-Deoxy-D-xylulose 5-phosphate => 2-C-Methyl-D-erythritol 4-phosphate. 2-C-Methyl-D-erythritol 4-phosphate + NADP+ <=> 1-Deoxy-D-xylulose 5-phosphate + NADPH + H+ (R05688, EC 1.1.1.267). Catalysed by 1-deoxy-D-xylulose-5-phosphate reductoisomerase: HR49_18320.
(3) 2-C-Methyl-D-erythritol 4-phosphate => 4-(Cytidine 5'-diphospho)-2-C-methyl-D-erythritol. 2-C-Methyl-D-erythritol 4-phosphate + CTP <=> 4-(Cytidine 5'-diphospho)-2-C-methyl-D-erythritol + Diphosphate (R05633, EC 2.7.7.60). Catalysed by 2-C-methyl-D-erythritol 4-phosphate cytidylyltransferase: HR49_00745.
(4) 4-(Cytidine 5'-diphospho)-2-C-methyl-D-erythritol => 2-Phospho-4-(cytidine 5'-diphospho)-2-C-methyl-D-erythritol. 4-(Cytidine 5'-diphospho)-2-C-methyl-D-erythritol + ATP <=> 2-Phospho-4-(cytidine 5'-diphospho)-2-C-methyl-D-erythritol + ADP (R05634, EC 2.7.1.148). Catalysed by 4-diphosphocytidyl-2-C-methyl-D-erythritol kinase: ipk (HR49_23535).
(5) 2-Phospho-4-(cytidine 5'-diphospho)-2-C-methyl-D-erythritol => 2-C-Methyl-D-erythritol 2,4-cyclodiphosphate. 2-Phospho-4-(cytidine 5'-diphospho)-2-C-methyl-D-erythritol <=> 2-C-Methyl-D-erythritol 2,4-cyclodiphosphate + CMP (R05637, EC 4.6.1.12). Catalysed by 2-C-methyl-D-erythritol 2,4-cyclodiphosphate synthase: HR49_00750.
(6) 2-C-Methyl-D-erythritol 2,4-cyclodiphosphate => 1-Hydroxy-2-methyl-2-butenyl 4-diphosphate. 2-C-Methyl-D-erythritol 2,4-cyclodiphosphate + 2 Reduced ferredoxin <=> 1-Hydroxy-2-methyl-2-butenyl 4-diphosphate + H2O + 2 Oxidized ferredoxin (R08689, EC 1.17.7.1). Catalysed by (E)-4-hydroxy-3-methylbut-2-enyl-diphosphate synthase: HR49_08280. Alternatively: 1-Hydroxy-2-methyl-2-butenyl 4-diphosphate + H2O + Oxidized flavodoxin <=> 2-C-Methyl-D-erythritol 2,4-cyclodiphosphate + Reduced flavodoxin (R10859, EC 1.17.7.3). Catalysed by (E)-4-hydroxy-3-methylbut-2-enyl-diphosphate synthase: HR49_08280.
(7) 1-Hydroxy-2-methyl-2-butenyl 4-diphosphate => Isopentenyl diphosphate. 1-Hydroxy-2-methyl-2-butenyl 4-diphosphate + 2 Reduced ferredoxin + 2 H+ <=> Isopentenyl diphosphate + 2 Oxidized ferredoxin + H2O (R05884, EC 1.17.7.4). Catalysed by 4-hydroxy-3-methylbut-2-en-1-yl diphosphate reductase: HR49_08100.
(8) Isopentenyl diphosphate <=> Dimethylallyl diphosphate. Reaction R01123. No gene is listed for this step.

C10-C20 isoprenoid biosynthesis, bacteria (module M00364, partly present)
(1) Dimethylallyl diphosphate + Isopentenyl diphosphate => Geranyl diphosphate. Dimethylallyl diphosphate + Isopentenyl diphosphate <=> Diphosphate + Geranyl diphosphate (R01658, EC 2.5.1.1). Catalysed by geranylgeranyl diphosphate synthase, type II: HR49_08940.
(2) Geranyl diphosphate + Isopentenyl diphosphate => trans,trans-Farnesyl diphosphate. Geranyl diphosphate + Isopentenyl diphosphate <=> Diphosphate + trans,trans-Farnesyl diphosphate (R02003, EC 2.5.1.10). Catalysed by geranylgeranyl diphosphate synthase, type II: HR49_08940.
(3) trans,trans-Farnesyl diphosphate + Isopentenyl diphosphate => Geranylgeranyl diphosphate. trans,trans-Farnesyl diphosphate + Isopentenyl diphosphate <=> Diphosphate + Geranylgeranyl diphosphate (R02061, EC 2.5.1.29). Catalysed by geranylgeranyl diphosphate synthase, type II: HR49_08940.

Further reactions
- Acetyl-CoA <=> Acetoacetyl-CoA. 2 Acetyl-CoA <=> CoA + Acetoacetyl-CoA (R00238, EC 2.3.1.9). Catalysed by acetyl-CoA C-acetyltransferase: HR49_17735, HR49_21165.
- (S)-3-Hydroxy-3-methylglutaryl-CoA <=> (R)-Mevalonate. (R)-Mevalonate + CoA + 2 NAD+ <=> (S)-3-Hydroxy-3-methylglutaryl-CoA + 2 NADH + 2 H+ (R02081, EC 1.1.1.88). Catalysed by hydroxymethylglutaryl-CoA reductase: HR49_13505.
- 1-Hydroxy-2-methyl-2-butenyl 4-diphosphate => Dimethylallyl diphosphate. Dimethylallyl diphosphate + 2 Oxidized ferredoxin + H2O <=> 1-Hydroxy-2-methyl-2-butenyl 4-diphosphate + 2 Reduced ferredoxin + 2 H+ (R08210, EC 1.17.7.4). Catalysed by 4-hydroxy-3-methylbut-2-en-1-yl diphosphate reductase: HR49_08100.
- trans,trans-Farnesyl diphosphate => di-trans,poly-cis-Undecaprenyl diphosphate. trans,trans-Farnesyl diphosphate + 8 Isopentenyl diphosphate <=> di-trans,poly-cis-Undecaprenyl diphosphate + 8 Diphosphate (R06447, EC 2.5.1.31). Catalysed by undecaprenyl diphosphate synthase: HR49_18330.
- trans,trans-Farnesyl diphosphate => all-trans-Heptaprenyl diphosphate. trans,trans-Farnesyl diphosphate + 4 Isopentenyl diphosphate <=> all-trans-Heptaprenyl diphosphate + 4 Diphosphate (R09247, EC 2.5.1.30). Catalysed by heptaprenyl diphosphate synthase component 1: HR49_16625; heptaprenyl diphosphate synthase component 2: HR49_16615.

Compounds on the reference map, across all species
Pyruvate; Acetyl-CoA; D-Glyceraldehyde 3-phosphate; Isopentenyl diphosphate; Dimethylallyl diphosphate; Acetoacetyl-CoA; Geranyl diphosphate; Geranylgeranyl diphosphate; (S)-3-Hydroxy-3-methylglutaryl-CoA; (R)-Mevalonate; trans,trans-Farnesyl diphosphate; (R)-5-Phosphomevalonate; (2E,6E)-Farnesol; (R)-5-Diphosphomevalonate; all-trans-Hexaprenyl diphosphate; cis-1,4-Polyisoprene; 2-trans,6-trans-Farnesal; all-trans-Nonaprenyl diphosphate; all-trans-Octaprenyl diphosphate; all-trans-Heptaprenyl diphosphate; Protein C-terminal S-farnesyl-L-cysteine; di-trans,poly-cis-Undecaprenyl diphosphate; Protein C-terminal S-farnesyl-L-cysteine methyl ester; Phytyl diphosphate; ditrans,polycis-Polyprenyl diphosphate; Polyprenol; 2-C-Methyl-D-erythritol 4-phosphate; 4-(Cytidine 5'-diphospho)-2-C-methyl-D-erythritol; 2-Phospho-4-(cytidine 5'-diphospho)-2-C-methyl-D-erythritol; 1-Deoxy-D-xylulose 5-phosphate; 2-C-Methyl-D-erythritol 2,4-cyclodiphosphate; 1-Hydroxy-2-methyl-2-butenyl 4-diphosphate; Isoprene; 2-cis,6-trans-Farnesyl diphosphate; all-trans-Decaprenyl diphosphate; trans,octacis-Decaprenyl diphosphate; Farnesylcysteine; 2-cis,6-cis-Farnesyl diphosphate; tritrans,heptacis-Undecaprenyl diphosphate; trans,polycis-Polyprenyl diphosphate; S-Farnesyl protein; trans,trans-Farnesyl phosphate; Isopentenyl phosphate; (R)-Mevalonate 3-phosphate; (R)-Mevalonate 3,5-bisphosphate; trans-Anhydromevalonate 5-phosphate

Related pathways
- Glycolysis / Gluconeogenesis; Steroid biosynthesis; Ubiquinone and other terpenoid-quinone biosynthesis; Cysteine and methionine metabolism; Sesquiterpenoid and triterpenoid biosynthesis
